RNA processing > RNA modification > mRNA polyadenylation > Cleavage and Polyadenylation Specificity Factor (CPSF) complex > component CPSF160/Yhh1
Marchantia polymorpha, MapMan bin assignment (MapMan store resource 538)

Identifier: 16.2.2.2.1
Parent bin: RNA processing > RNA modification > mRNA polyadenylation > Cleavage and Polyadenylation Specificity Factor (CPSF) complex

Genes assigned to this bin (1):
- mapoly0021s0083
